Pathway: Pentose and glucuronate interconversions - Paenibacillus graminis
KEGG pathway pgm00040
Organism: Paenibacillus graminis (Prokaryotes > Bacteria > Bacilli > Paenibacillus)
Genes are placed on KEGG's reference pathway by orthology. The organism may not use every step.
Class: Metabolism > Carbohydrate metabolism

Glucuronate degradation, glucuronate => pyruvate + glyceraldehyde-3P (module M00061, complete in this genome)
(1) D-Glucuronate <=> D-Fructuronate (R01482, EC 5.3.1.12). Catalysed by glucuronate isomerase: PGRAT_22325, PGRAT_22625.
(2) D-Fructuronate <=> D-Mannonate. D-Mannonate + NAD+ <=> D-Fructuronate + NADH + H+ (R02454, EC 1.1.1.57). Catalysed by fructuronate reductase: PGRAT_22630.
(3) D-Mannonate <=> 2-Dehydro-3-deoxy-D-gluconate. D-Mannonate <=> 2-Dehydro-3-deoxy-D-gluconate + H2O (R05606, EC 4.2.1.8). Catalysed by mannonate dehydratase: PGRAT_22635.
(4) 2-Dehydro-3-deoxy-D-gluconate <=> 2-Dehydro-3-deoxy-6-phospho-D-gluconate. ATP + 2-Dehydro-3-deoxy-D-gluconate <=> ADP + 2-Dehydro-3-deoxy-6-phospho-D-gluconate (R01541, EC 2.7.1.45). Catalysed by 2-dehydro-3-deoxygluconokinase: PGRAT_25190, PGRAT_28500.
(5) 2-Dehydro-3-deoxy-6-phospho-D-gluconate <=> Pyruvate + D-Glyceraldehyde 3-phosphate. 2-Dehydro-3-deoxy-6-phospho-D-gluconate <=> D-Glyceraldehyde 3-phosphate + Pyruvate (R05605, EC 4.1.2.14). Catalysed by 2-dehydro-3-deoxyphosphogluconate aldolase / (4S)-4-hydroxy-2-oxoglutarate aldolase: PGRAT_25185.

Galacturonate degradation, bacteria, galacturonate => pyruvate + glyceraldehyde-3P (module M00631, complete in this genome)
(1) D-Galacturonate <=> D-Tagaturonate (R01983, EC 5.3.1.12). Catalysed by glucuronate isomerase: PGRAT_22325, PGRAT_22625.
(2) D-Tagaturonate => D-Altronate. D-Altronate + NAD+ <=> D-Tagaturonate + NADH + H+ (R02555, EC 1.1.1.58). Catalysed by tagaturonate reductase: PGRAT_22315.
(3) D-Altronate => 2-Dehydro-3-deoxy-D-gluconate. D-Altronate <=> 2-Dehydro-3-deoxy-D-gluconate + H2O (R01540, EC 4.2.1.7). Catalysed by altronate hydrolase: PGRAT_22320.
(4) 2-Dehydro-3-deoxy-D-gluconate <=> 2-Dehydro-3-deoxy-6-phospho-D-gluconate. Reaction R01541 (PGRAT_25190, PGRAT_28500), as in step 4 of module M00061.
(5) 2-Dehydro-3-deoxy-6-phospho-D-gluconate <=> Pyruvate + D-Glyceraldehyde 3-phosphate. Reaction R05605 (PGRAT_25185), as in step 5 of module M00061.

Further reactions
  UDP-glucose <=> UDP-glucuronate. UDP-glucose + H2O + 2 NAD+ <=> UDP-glucuronate + 2 NADH + 2 H+ (R00286, EC 1.1.1.22). Catalysed by UDPglucose 6-dehydrogenase: PGRAT_05625, PGRAT_25965.
  Xylitol <=> D-Xylulose. Xylitol + NAD+ <=> D-Xylulose + NADH + H+ (R01896, EC 1.1.1.14). Catalysed by L-iditol 2-dehydrogenase: PGRAT_04355, PGRAT_23535.
  D-Xylulose <=> D-Xylulose 5-phosphate. ATP + D-Xylulose <=> ADP + D-Xylulose 5-phosphate (R01639, EC 2.7.1.17). Catalysed by xylulokinase: PGRAT_23810, PGRAT_28405.
  Pectin => Pectate. Pectin + n H2O <=> n Methanol + Pectate (R02362, EC 3.1.1.11). Catalysed by pectinesterase: PGRAT_10625.
  D-Glucose 1-phosphate => UDP-glucose. UTP + D-Glucose 1-phosphate <=> Diphosphate + UDP-glucose (R00289, EC 2.7.7.9). Catalysed by UTP--glucose-1-phosphate uridylyltransferase: PGRAT_03270, PGRAT_05570, PGRAT_29670.
  L-Xylulose <=> L-Xylulose 1-phosphate. ATP + L-Xylulose <=> ADP + L-Xylulose 1-phosphate (R01902, EC 2.7.1.5). Catalysed by rhamnulokinase: PGRAT_12460, PGRAT_17895.
  L-Xylulose 1-phosphate <=> Glycerone phosphate + Glycolaldehyde (R01785, EC 4.1.2.19). Catalysed by rhamnulose-1-phosphate aldolase: PGRAT_17885.
  D-Xylonate <=> 2-Dehydro-3-deoxy-D-xylonate. D-Xylonate <=> 2-Dehydro-3-deoxy-D-xylonate + H2O (R02429, EC 4.2.1.82). Catalysed by xylonate dehydratase: PGRAT_22525.
  2-Dehydro-3-deoxy-D-xylonate <=> Pyruvate. 2-Dehydro-3-deoxy-D-xylonate <=> Pyruvate + Glycolaldehyde (R01782, EC 4.1.2.28). Catalysed by 2-dehydro-3-deoxy-D-pentonate aldolase: PGRAT_22535.
  D-Xylose <=> D-Xylulose (R01432, EC 5.3.1.5). Catalysed by xylose isomerase: PGRAT_23530, PGRAT_28410.
  5-Dehydro-4-deoxy-D-glucuronate <=> (4S)-4,6-Dihydroxy-2,5-dioxohexanoate (R04383, EC 5.3.1.17). Catalysed by 4-deoxy-L-threo-5-hexosulose-uronate ketol-isomerase: PGRAT_18105.
  2-Dehydro-3-deoxy-D-gluconate <=> (4S)-4,6-Dihydroxy-2,5-dioxohexanoate. 2-Dehydro-3-deoxy-D-gluconate + NAD+ <=> (4S)-4,6-Dihydroxy-2,5-dioxohexanoate + NADH + H+ (R01542, EC 1.1.1.127). Catalysed by 2-dehydro-3-deoxy-D-gluconate 5-dehydrogenase: PGRAT_18115.
  D-Ribulose 5-phosphate <=> D-Xylulose 5-phosphate (R01529, EC 5.1.3.1). Catalysed by ribulose-phosphate 3-epimerase: PGRAT_13545.
  D-Arabinose <=> D-Ribulose (R01577, EC 5.3.1.3). Catalysed by L-fucose/D-arabinose isomerase: fucI (PGRAT_12455).
  D-Ribulose 1-phosphate <=> Glycerone phosphate + Glycolaldehyde (R12696, EC 4.1.2.17). Catalysed by L-fuculose-phosphate aldolase: PGRAT_12465.
  L-Arabinose <=> L-Ribulose (R01761, EC 5.3.1.4). Catalysed by L-arabinose isomerase: PGRAT_23795, PGRAT_32000.
  L-Ribulose 5-phosphate <=> D-Xylulose 5-phosphate (R05850, EC 5.1.3.4). Catalysed by L-ribulose-5-phosphate 4-epimerase: araD (PGRAT_31995).

Modules complete in this genome
  Glucuronate degradation, glucuronate => pyruvate + glyceraldehyde-3P (M00061)
  Galacturonate degradation, bacteria, galacturonate => pyruvate + glyceraldehyde-3P (M00631)
